KEGG_TRANSLATION_INITIATION_FACTOR_IF-3
Populus trichocarpa, PlantGSEA

translation initiation factor IF-3

Genes (2):
Potri.009G137000 Potri.018G104000
